Organism: Fusarium coffeatum. Proteins placed by automatic annotation (unreviewed entries).

Other members. Genes: FIESC28_02553 (A0A366S7G0)

Pathway: UMP biosynthesis via salvage pathway (pyrimidine metabolism) in Fusarium coffeatum.
